2838947.3 (emmamglass/ProbioticsAndWomensHealth): Arginine and proline metabolism
Organism: Enterobacter quasimori
39 reactions and 52 genes.
The model file names no subsystems; reactions are grouped by the subsystem or pathway that their identifiers have in BiGG, VMH, KEGG or MetaCyc, so a group may be only a fragment of its pathway.
Gene identifiers with a prefix, such as ndp:E2C04_14660, appear to be sequence matches in KEGG and can belong to other species.

1. Urea-1-carboxylate amidohydrolase (rxn00002_c), EC 3.5.1.54
   Allophanate + H2O + 3 H+ => 2 CO2 + 2 NH3  (cytosol)
   Genes: ndp:E2C04_14660 or rle:pRL100433 or acb:A1S_1269

2. HPROa (rxn30397_c), EC 1.5.1.2
   trans-4-Hydroxy-L-proline + NAD <=> 3-Hydroxy-L-1-pyrroline-5-carboxylate + NADH + 2 H+  (cytosol)
   Genes: fpla:A4U99_07255 or lni:CWR52_07510 or aka:TKWG_11425

3. L-hydroxyproline dehydrogenase (NADP) (rxn30398_c), EC 1.5.1.2
   NADP + trans-4-Hydroxy-L-proline <=> NADPH + 2 H+ + 3-Hydroxy-L-1-pyrroline-5-carboxylate  (cytosol)
   Genes: fpla:A4U99_07255 or lni:CWR52_07510 or aka:TKWG_11425

4. ARGINASE-RXN (rxn31988_c), EC 3.5.3.1
   H2O + L-Arginine <=> Urea + Ornithine  (cytosol)
   Genes: xft:PD_0517

5. Ornithine Decarboxylase (rxn31977_c), EC 4.1.1.17
   Ornithine + H+ => Putrescine + CO2  (cytosol)
   Genes: nsh:GXM_10276 or eas:Entas_3645 or enx:NI40_005955

6. Acetyl-Coa:Putrescine N-Acetyltransferase (rxn00855_c), EC 2.3.1.57
   Acetyl-CoA + Putrescine => N-Acetylputrescine + CoA + H+  (cytosol)
   Genes: hmu:Hmuk_3105 or psea:WY02_23280 or pms:KNP414_04298 or nac:AQV86_03820 or eau:DI57_08735

7. putrescine:2-oxoglutarate aminotransferase (rxn00856_c), EC 2.6.1.29, 2.6.1.82
   2-Oxoglutarate + Putrescine <=> L-Glutamate + 4-Aminobutanal  (cytosol)
   Genes: lni:CWR52_15710

8. ATP-L-glutamate 5-phosphotransferase (rxn38123_c), EC 2.7.2.11
   ATP + L-Glutamate <=> L-Glutamyl 5-phosphate + ADP  (cytosol)
   Genes: eau:DI57_14200

9. Glutamate-5-Semialdehyde Dehydrogenase, Glyoxysome (rxn34567_c), EC 1.2.1.41
   NADPH + H+ + L-Glutamyl 5-phosphate => L-Glutamate5-semialdehyde + NADP + Phosphate  (cytosol)
   Genes: lni:CWR52_07750

10. L-Glutamate 5-semialdehyde:NAD+ oxidoreductase (rxn33820_c), EC 1.2.1.88, 1.5.1.12
   H2O + NAD + L-Glutamate5-semialdehyde <=> NADH + L-Glutamate + 2 H+  (cytosol)
   Genes: enx:NI40_007685

11. Amino-Acid N-Acetyltransferase (rxn33610_c), EC 2.3.1.1
   Acetyl-CoA + L-Glutamate => CoA + H+ + N-Acetyl-L-glutamate  (cytosol)
   Genes: ppno:DA70_08785 or spri:SPRI_3396 or nth:Nther_2394 or dsy:DSY1415 or toy:FO059_10355 or ecln:ECNIH4_04725 or vph:VPUCM_1403

12. ACETYLGLUTKIN-RXN (rxn30332_c), EC 2.7.2.8
   N-Acetyl-L-glutamate + ATP <=> n-acetylglutamyl-phosphate + ADP  (cytosol)
   Genes: eau:DI57_19120

13. N-Acetyl-G-Glutamyl-Phosphate Reductase, Irreversible, Mitochondrial (rxn30339_c), EC 1.2.1.38
   NADPH + H+ + n-acetylglutamyl-phosphate <=> 2-Acetamido-5-oxopentanoate + NADP + Phosphate  (cytosol)
   Genes: eclx:LI66_22160

14. 2-N-acetyl-L-ornithine:2-oxoglutarate 5-aminotransferase (rxn30089_c), EC 2.6.1.11
   N-Acetylornithine + 2-Oxoglutarate <=> L-Glutamate + 2-Acetamido-5-oxopentanoate  (cytosol)
   Genes: ecly:LI62_22820

15. L-erythro-4-Hydroxyglutamate:2-oxoglutarate aminotransferase (rxn32253_c), EC 2.6.1.1, 2.6.1.23
   (2S,4R)-2-amino-4-hydroxypentanedioate + 2-Oxoglutarate <=> (2R)-2-hydroxy-4-oxopentanedioate + L-Glutamate  (cytosol)
   Genes: ern:BFV67_07285

16. N2-Succinyl-L-Ornithine:2-Oxoglutarate 5-Aminotransferase (rxn33174_c), EC 2.6.1.13, 2.6.1.81
   N2-Succinyl-L-ornithine + 2-Oxoglutarate <=> N-Succinyl-L-glutamate 5-semialdehyde + L-Glutamate  (cytosol)
   Genes: lni:CWR52_03175

17. N-Succinyl-L-Glutamate Amidohydrolase (rxn32708_c), EC 3.5.1.96
   N-Succinyl-L-glutamate + H2O <=> L-Glutamate + Succinate  (cytosol)
   Genes: esh:C1N69_09175

18. glutamate putrescine ligase (rxn05123_c), EC 6.3.1.11
   ATP + L-Glutamate + Putrescine => gamma-L-Glutamylputrescine + ADP + Phosphate + H+  (cytosol)
   Genes: eau:DI57_04170

19. rxn05124 (rxn05124_c), EC 1.4.3.-, 1.4.3.M3
   gamma-L-Glutamylputrescine + H2O + O2 => gamma-glutamyl-gamma-butyraldehyde + NH3 + H2O2  (cytosol)
   Genes: bac:BamMC406_5161

20. N-Succinyl-L-Glutamate 5-Semialdehyde:Nad+ Oxidoreductase (rxn32844_c), EC 1.2.1.-, 1.2.1.71
   H2O + NAD + N-Succinyl-L-glutamate 5-semialdehyde <=> NADH + 2 H+ + N-Succinyl-L-glutamate  (cytosol)
   Genes: ecls:LI67_010070

21. 4-Aminobutyraldehyde:NAD+ oxidoreductase (rxn33132_c), EC 1.2.1.3
   4-Aminobutanal + H2O + NADP <=> GABA + NADPH + 2 H+  (cytosol)
   Genes: lni:CWR52_09385

22. 1-pyrroline dehydrogenase (rxn30209_c), EC 1.2.1.-, 1.2.1.19, 1.2.1.3
   H2O + NAD + 4-Aminobutanal <=> NADH + 2 H+ + GABA  (cytosol)
   Genes: lni:CWR52_09385 or enc:ECL_01853

23. Carbamoyl-phosphate:L-ornithine carbamoyltransferase (rxn28051_c), EC 2.1.3.3
   Ornithine + Carbamoylphosphate => Citrulline + Phosphate + H+  (cytosol)
   Genes: ekb:BFV64_02230 or ebg:FAI37_04015

24. N-acetyl-L-citrulline amidohydrolase (rxn28377_c), EC 3.5.1.16
   N-Acetyl-L-citrulline + H2O <=> Acetate + Citrulline  (cytosol)
   Genes: ebg:FAI37_07385

25. 2-N-acetyl-L-ornithine amidohydrolase (rxn30596_c), EC 3.5.1.14, 3.5.1.16
   H2O + N-Acetylornithine <=> Acetate + Ornithine  (cytosol)
   Genes: ebg:FAI37_07385

26. L-Ornithine Ammonia-Lyase (Cyclizing; L-Proline-Forming) (rxn00471_c), EC 4.3.1.12
   Ornithine => L-Proline + NH3  (cytosol)
   Genes: car:cauri_1343

27. 1-pyrroline-5-carboxylate reductase (rxn38909_c), EC 1.5.1.2
   L-Proline + NADP <=> 1-Pyrroline-5-carboxylate + NADPH + 2 H+  (cytosol)
   Genes: fpla:A4U99_07255 or lni:CWR52_07510 or aka:TKWG_11425

28. 1-pyrroline-5-carboxylate reductase (rxn38910_c), EC 1.5.1.2
   NAD + L-Proline <=> NADH + 2 H+ + 1-Pyrroline-5-carboxylate  (cytosol)
   Genes: fpla:A4U99_07255 or lni:CWR52_07510 or aka:TKWG_11425

29. Proline Racemase (rxn00933_c), EC 5.1.1.4
   L-Proline => D-Proline  (cytosol)
   Genes: hdi:HDIA_0807

30. ARGININE-DEIMINASE-RXN (rxn33448_c), EC 3.5.3.6
   H2O + L-Arginine => NH3 + Citrulline  (cytosol)
   Genes: ern:BFV67_02465

31. N-Carbamoylputrescine amidohydrolase (rxn00853_c), EC 3.5.1.53
   N-Carbamoylputrescine + H2O + 2 H+ => CO2 + NH3 + Putrescine  (cytosol)
   Genes: csa:Csal_2359

32. Creatinine iminohydrolase (rxn02090_c), EC 3.5.4.1, 3.5.4.21
   Creatinine + H2O + H+ <=> N-Methylhydantoin + NH3  (cytosol)
   Genes: htq:FRZ44_21780 or ern:BFV67_20385

33. N4-Acetylaminobutanal:NAD+ oxidoreductase (rxn33696_c), EC 1.2.1.3
   N4-Acetylaminobutanal + H2O + NAD <=> 4-Acetamidobutanoate + NADH + 2 H+  (cytosol)
   Genes: lni:CWR52_09385

34. 4-Guanidinobutanamide amidohydrolase (rxn38142_c), EC 3.5.1.4
   4-Guanidinobutanamide + H2O => 4-Guanidinobutanoate + NH3  (cytosol)
   Genes: lxl:KDY119_03100 or lagg:B0E33_10030

35. Succinyl-Coa:L-Arginine N2-Succinyltransferase (rxn33032_c), EC 2.3.1.109
   L-Arginine + Succinyl-CoA => N2-Succinyl-L-arginine + CoA + H+  (cytosol)
   Genes: eau:DI57_09885

36. N2-Succinyl-L-Arginine Iminohydrolase (Decarboxylating) (rxn33730_c), EC 2.6.1.69, 3.5.3.23
   2 H2O + 2 H+ + N2-Succinyl-L-arginine => CO2 + 2 NH3 + N2-Succinyl-L-ornithine  (cytosol)
   Genes: eau:DI57_09875

37. L-erythro-4-Hydroxyglutamate:NAD+ oxidoreductase (rxn03424_c), EC 1.5.1.12, 1.5.99.8
   4-Hydroxy-L-glutamate + NADH + 2 H+ <=> L-4-Hydroxyglutamatesemialdehyde + H2O + NAD  (cytosol)
   Genes: enx:NI40_007685

38. ARGDC (rxn35371_c), EC 4.1.1.19
   L-Arginine + H+ <=> CO2 + Agmatine  (cytosol)
   Genes: eau:DI57_00725

39. Agmatinase (rxn33452_c), EC 3.5.3.11
   Agmatine + H2O => Urea + Putrescine  (cytosol)
   Genes: eclz:LI64_17595